NAD biosynthesis in Larkinella insperata LMG22510

Genome GCF_026248825.1 (Bacteroidota); 8 of 9 orthologous groups present.

- NadB, Aspartate oxidase (COG0029; EC 1.4.3.16): OQ371_RS10110 (WP_265993638.1, 531 aa)
  L-aspartate + O2 = iminosuccinate + H2O2
- NadA, Quinolinate synthase (COG0379; EC 2.5.1.72): OQ371_RS10115 (WP_265993639.1, 336 aa)
  iminosuccinate + dihydroxyacetone phosphate = quinolinate + phosphate + 2 H2O + H(+)
- NadC, Nicotinate-nucleotide pyrophosphorylase (COG0157; EC 2.4.2.19): OQ371_RS10120 (WP_265993640.1, 277 aa)
  nicotinate beta-D-ribonucleotide + CO2 + diphosphate = quinolinate + 5-phospho-alpha-D-ribose 1-diphosphate + 2 H(+)
- PncB, Nicotinate phosphoribosyltransferase (COG1488; EC 6.3.4.21): OQ371_RS01370 (WP_265991875.1, 486 aa)
  5-phospho-alpha-D-ribose 1-diphosphate + nicotinate + ATP + H2O = nicotinate beta-D-ribonucleotide + ADP + phosphate + diphosphate
- NadD, Nicotinate mononucleotide adenylyltransferase (COG1057; EC 2.7.7.18): OQ371_RS06260 (WP_265992926.1, 190 aa)
  nicotinate beta-D-ribonucleotide + ATP + H(+) = deamido-NAD(+) + diphosphate
- NadE, NAD+ synthase (COG0171; EC 6.3.1.5): OQ371_RS01400 (WP_265991881.1, 674 aa)
  deamido-NAD(+) + NH4(+) + ATP = AMP + diphosphate + NAD(+) + H(+)
- PncC, Nicotinamide mononucleotide deamidase (COG1546; EC 3.5.1.42): OQ371_RS21240 (WP_265990338.1, 417 aa)
  beta-nicotinamide D-ribonucleotide + H2O = nicotinate beta-D-ribonucleotide + NH4(+)
- NadR3, Ribosylnicotinamide kinase (COG3172; EC 2.7.1.22): OQ371_RS18665 (WP_265989748.1, 172 aa)
  beta-nicotinamide D-riboside + ATP = beta-nicotinamide D-ribonucleotide + ADP + H(+)
Not found in this genome: NadR (COG1056)
